Protein modification > phosphorylation > protein serine/threonine phosphatase superfamily > PPM/PP2C Mn/Mg-dependent phosphatase families > clade H phosphatase
Cardamine hirsuta, MapMan bin assignment (PLAZA 5.0)

Identifier: 18.4.25.2.8
Parent bin: Protein modification > phosphorylation > protein serine/threonine phosphatase superfamily > PPM/PP2C Mn/Mg-dependent phosphatase families

Genes assigned to this bin (3):
- CARHR009090
- CARHR036930
- CARHR061200
